Protein translocation > endoplasmic reticulum > co-translational insertion system > Sec61 subcomplex
Asparagus officinalis, MapMan bin assignment (PLAZA 5.0)

Identifier: 23.3.1.3
Parent bin: Protein translocation > endoplasmic reticulum > co-translational insertion system
Child terms with annotated genes: Protein translocation > endoplasmic reticulum > co-translational insertion system > Sec61 subcomplex > subunit alpha (3); Protein translocation > endoplasmic reticulum > co-translational insertion system > Sec61 subcomplex > subunit gamma (3)

Protein translocation > endoplasmic reticulum > co-translational insertion system > Sec61 subcomplex > subunit alpha (3):
- evm.TU.AsparagusV1_05.3183.V1.1
- evm.TU.AsparagusV1_07.1021.V1.1
- evm.TU.AsparagusV1_Unassigned.686.V1.1

Protein translocation > endoplasmic reticulum > co-translational insertion system > Sec61 subcomplex > subunit gamma (3):
- evm.TU.AsparagusV1_04.1861.V1.1
- evm.TU.AsparagusV1_03.3139.V1.1
- evm.TU.AsparagusV1_04.870.V1.1
